One subsystem of Path2Models BMID000000140221, a genome-scale metabolic model of Protochlamydia amoebophila (strain UWE25): 16 reactions and 16 genes.
The model assigns no subsystems; reactions are grouped by the KEGG pathway of their KEGG reaction, so a group may be only a fragment of its pathway. Arrows are two-way because the pipeline did not curate directions.

- sedoheptulose 7-phosphate(2-) <-> D-glycero-beta-D-manno-heptose 7-phosphate in the intracellular. D-glycero-beta-D-manno-heptose-7-phosphate aldose-ketose-isomerase (EC 5.3.1.28), encoded by pc1787.
- H(+) + D-glycero-beta-D-manno-heptose 1,7-bisphosphate + ADP <-> D-glycero-beta-D-manno-heptose 7-phosphate + ATP in the intracellular. ATP:D-glycero-beta-D-manno-heptose 7-phosphate 1-phosphotransferase (EC 2.7.1.167), encoded by pc1587.
- H(+) + D-glycero-beta-D-manno-heptose 1-phosphate + ATP <-> diphosphate(3-) + ADP-D-glycero-D-manno-heptose(2-) in the intracellular. ATP:D-glycero-beta-D-manno-heptose 1-phosphate adenylyltransferase (EC 2.7.7.70), encoded by pc1587.
- ADP-D-glycero-D-manno-heptose(2-) <-> ADP-L-glycero-beta-D-manno-heptose in the intracellular. ADP-D-glycero-D-manno-heptose 6-epimerase (EC 5.1.3.20), encoded by pc1588.
- H(+) + diphosphate(3-) + CMP-3-deoxy-D-manno-octulosonate <-> CTP(3-) + 3-deoxy-D-manno-octulosonate in the intracellular. CTP:3-deoxy-D-manno-octulosonate cytidylyltransferase (EC 2.7.7.38), encoded by pc0825 or MetaCyc_GH0M_845_MONOMER.
- phosphate + 3-deoxy-D-manno-octulosonate <-> 8-phosphonato-3-deoxy-D-manno-oct-2-ulosonate(3-) + H2O in the intracellular. 3-Deoxy-D-manno-octulosonate-8-phosphate 8-phosphohydrolase (EC 3.1.3.45), no gene assigned.
- D-arabinose 5-phosphate + H2O + phosphoenolpyruvate <-> 8-phosphonato-3-deoxy-D-manno-oct-2-ulosonate(3-) + phosphate in the intracellular. phosphoenolpyruvate:D-arabinose-5-phosphate C-(1-carboxyvinyl)transferase (phosphate-hydrolysing, 2-carboxy-2-oxoethyl-forming) (EC 2.5.1.55, 4.1.2.16), encoded by pc0362 or MetaCyc_GH0M_372_MONOMER.
- H(+) + CMP + (KDO)2-lipid IVA <-> (KDO)-lipid IVA + CMP-3-deoxy-D-manno-octulosonate in the intracellular. CMP-3-deoxy-D-manno-oct-2-ulosonate:(KDO)-lipid IVA 3-deoxy-D-manno-oct-2-ulosonate transferase (EC 2.4.99.13), encoded by pc0827.
- H(+) + (KDO)-lipid IVA + CMP <-> lipid IVA(4-) + CMP-3-deoxy-D-manno-octulosonate in the intracellular. CMP-3-deoxy-D-manno-oct-2-ulosonate:lipid IVA 3-deoxy-D-manno-oct-2-ulosonate transferase (EC 2.4.99.12), encoded by pc0827.
- H(+) + lipid IVA(4-) + ADP <-> lipid A disaccharide + ATP in the intracellular. ATP:2,3,2',3'-tetrakis(3-hydroxytetradecanoyl)-D-glucosaminyl-beta-D-1,6-glucosaminyl-alpha-phosphate 4-O'-phosphotransferase (EC 2.7.1.130), encoded by pc1786 or MetaCyc_GH0M_1825_MONOMER.
- H(+) + lipid A disaccharide + UDP <-> UDP-2,3-bis(3-hydroxytetradecanoyl)-D-glucosamine(2-) + lipid X(2-) in the intracellular. UDP-2,3-bis(3-hydroxytetradecanoyl)glucosamine:2,3-bis-(3-hydroxytetradecanoyl)-alpha-D-glucosaminyl-1-phosphate 2,3-bis(3-hydroxytetradecanoyl)-glucosaminyltransferase (EC 2.4.1.182), encoded by pc1312 or MetaCyc_GH0M_1342_MONOMER.
- 2 H(+) + lipid X(2-) + UMP(2-) <-> UDP-2,3-bis(3-hydroxytetradecanoyl)-D-glucosamine(2-) + H2O in the intracellular. UDP-2,3-bis[(3R)-3-hydroxymyristoyl]-alpha-D-glucosamine 2,3-bis[(3R)-3-hydroxymyristoyl]-beta-D-glucosaminyl 1-phosphate phosphohydrolase (EC 3.6.1.54), no gene assigned.
- UDP-2,3-bis(3-hydroxytetradecanoyl)-D-glucosamine(2-) + holo-[acyl-carrier protein] <-> (3R)-3-Hydroxytetradecanoyl-[acyl-carrier protein] + UDP-3-O-[(3R)-3-hydroxytetradecanoyl]-D-glucosamine(1-) in the intracellular. (3R)-3-hydroxymyristoyl-[acyl-carrier protein]:UDP-3-O-[(3R)-3-hydroxymyristoyl]-alpha-D-glucosamine N-acetyltransferase (EC 2.3.1.191), encoded by pc1728.
- UDP-3-O-[(3R)-3-hydroxytetradecanoyl]-N-acetyl-alpha-D-glucosamine + holo-[acyl-carrier protein] <-> (3R)-3-Hydroxytetradecanoyl-[acyl-carrier protein] + UDP-N-acetyl-alpha-D-glucosamine(2-) in the intracellular. (R)-3-Hydroxytetradecanoly-[acyl-carrier-protein]:UDP-N-acetyl-glucosamine 3-O-(3-hydroxytetradecanoyl)transferase (EC 2.3.1.129), encoded by pc0403.
- H2O + UDP-3-O-[(3R)-3-hydroxytetradecanoyl]-N-acetyl-alpha-D-glucosamine <-> UDP-3-O-[(3R)-3-hydroxytetradecanoyl]-D-glucosamine(1-) + acetate in the intracellular. UDP-3-O-[(3R)-3-hydroxymyristoyl]-N-acetylglucosamine amidohydrolase (EC 3.5.1.108), encoded by pc0401 or MetaCyc_GH0M_411_MONOMER.
- sedoheptulose 7-phosphate(2-) <-> D-glycero-alpha-D-manno-heptose 7-phosphate in the intracellular. D-glycero-alpha-D-manno-heptose 7-phosphate aldose-ketose-isomerase (EC 5.3.1.28), encoded by pc1787.

Genes: pc0825, MetaCyc_GH0M_845_MONOMER, pc1786, MetaCyc_GH0M_1825_MONOMER, pc1312, MetaCyc_GH0M_1342_MONOMER, pc1787, pc1587, pc0827, pc1588, pc0362, MetaCyc_GH0M_372_MONOMER, pc1728, pc0401, MetaCyc_GH0M_411_MONOMER, pc0403

Subsystem: Lipopolysaccharide biosynthesis